Chromatin organisation > post-translational histone modification > histone acetylation > NuA4 histone acetyltransferase complex
Chlamydomonas reinhardtii, MapMan bin assignment (PLAZA 5.0)

Identifier: 12.3.1.1
Parent bin: Chromatin organisation > post-translational histone modification > histone acetylation
Child terms with annotated genes: Chromatin organisation > post-translational histone modification > histone acetylation > NuA4 histone acetyltransferase complex > Piccolo module (7); Chromatin organisation > post-translational histone modification > histone acetylation > NuA4 histone acetyltransferase complex > TINTIN module (1); Chromatin organisation > post-translational histone modification > histone acetylation > NuA4 histone acetyltransferase complex > helicase component RVB (2); Chromatin organisation > post-translational histone modification > histone acetylation > NuA4 histone acetyltransferase complex > module shared with NuA4/SWR1 complexes (3)

Chromatin organisation > post-translational histone modification > histone acetylation > NuA4 histone acetyltransferase complex > Piccolo module (7):
- CHLRE_13g587150v5 (uncharacterized protein)
- CHLRE_07g357650v5 (uncharacterized protein)
- CHLRE_07g328450v5 (uncharacterized protein)
- CHLRE_16g668200v5 (uncharacterized protein)
- CHLRE_06g291200v5 (uncharacterized protein)
- CHLRE_03g143907v5 (uncharacterized protein)
- CHLRE_03g196400v5 (uncharacterized protein)

Chromatin organisation > post-translational histone modification > histone acetylation > NuA4 histone acetyltransferase complex > TINTIN module (1):
- CHLRE_16g692400v5 (uncharacterized protein)

Chromatin organisation > post-translational histone modification > histone acetylation > NuA4 histone acetyltransferase complex > helicase component RVB (2):
- CHLRE_09g414050v5 (uncharacterized protein)
- CHLRE_10g442700v5 (uncharacterized protein)

Chromatin organisation > post-translational histone modification > histone acetylation > NuA4 histone acetyltransferase complex > module shared with NuA4/SWR1 complexes (3):
CHLRE_03g144907v5, CHLRE_06g284050v5, CHLRE_01g041583v5
